A KEGG organism pathway
Organism: Novosphingobium ginsenosidimutans (Prokaryotes > Bacteria > Alphaproteobacteria > Novosphingobium)
The steps and any description are KEGG's general ones. This genome's genes are matched to them by orthology.

## Reaction sequence 1
1) Phosphoenolpyruvate + D-Erythrose 4-phosphate => 2-Dehydro-3-deoxy-D-arabino-heptonate 7-phosphate. Phosphoenolpyruvate + D-Erythrose 4-phosphate + H2O <=> 2-Dehydro-3-deoxy-D-arabino-heptonate 7-phosphate + Orthophosphate (R01826, EC 2.5.1.54). Catalysed by 3-deoxy-7-phosphoheptulonate synthase: FRF71_01110.
2) 2-Dehydro-3-deoxy-D-arabino-heptonate 7-phosphate => 3-Dehydroquinate. 2-Dehydro-3-deoxy-D-arabino-heptonate 7-phosphate <=> 3-Dehydroquinate + Orthophosphate (R03083, EC 4.2.3.4). Catalysed by 3-dehydroquinate synthase: FRF71_11485.
3) 3-Dehydroquinate <=> 3-Dehydroshikimate. 3-Dehydroquinate <=> 3-Dehydroshikimate + H2O (R03084, EC 4.2.1.10). Catalysed by 3-dehydroquinate dehydratase II: FRF71_03080.
4) 3-Dehydroshikimate <=> Shikimate. Shikimate + NADP+ <=> 3-Dehydroshikimate + NADPH + H+ (R02413, EC 1.1.1.25). Catalysed by shikimate dehydrogenase: FRF71_06110.
5) Shikimate => Shikimate 3-phosphate. ATP + Shikimate <=> ADP + Shikimate 3-phosphate (R02412, EC 2.7.1.71). Catalysed by shikimate kinase: FRF71_11490.
6) Shikimate 3-phosphate <=> 5-O-(1-Carboxyvinyl)-3-phosphoshikimate. Phosphoenolpyruvate + Shikimate 3-phosphate <=> Orthophosphate + 5-O-(1-Carboxyvinyl)-3-phosphoshikimate (R03460, EC 2.5.1.19). Catalysed by 3-phosphoshikimate 1-carboxyvinyltransferase: aroA (FRF71_10340).
7) 5-O-(1-Carboxyvinyl)-3-phosphoshikimate => Chorismate. 5-O-(1-Carboxyvinyl)-3-phosphoshikimate <=> Chorismate + Orthophosphate (R01714, EC 4.2.3.5). Catalysed by chorismate synthase: aroC (FRF71_03135).

## Reaction sequence 2
1) Chorismate => Anthranilate. Chorismate + Ammonia <=> Anthranilate + Pyruvate + H2O (R00985, EC 4.1.3.27). Catalysed by anthranilate synthase component I: FRF71_11850; anthranilate synthase component II: FRF71_11835. Alternatively: Chorismate + L-Glutamine <=> Anthranilate + Pyruvate + L-Glutamate (R00986, EC 4.1.3.27). Catalysed by anthranilate synthase component I: FRF71_11850; anthranilate synthase component II: FRF71_11835.
2) Anthranilate <=> N-(5-Phospho-D-ribosyl)anthranilate. N-(5-Phospho-D-ribosyl)anthranilate + Diphosphate <=> Anthranilate + 5-Phospho-alpha-D-ribose 1-diphosphate (R01073, EC 2.4.2.18). Catalysed by anthranilate phosphoribosyltransferase: trpD (FRF71_11830).
3) N-(5-Phospho-D-ribosyl)anthranilate <=> 1-(2-Carboxyphenylamino)-1-deoxy-D-ribulose 5-phosphate (R03509, EC 5.3.1.24). Catalysed by phosphoribosylanthranilate isomerase: FRF71_00105.
4) 1-(2-Carboxyphenylamino)-1-deoxy-D-ribulose 5-phosphate <=> Indoleglycerol phosphate. 1-(2-Carboxyphenylamino)-1-deoxy-D-ribulose 5-phosphate <=> Indoleglycerol phosphate + CO2 + H2O (R03508, EC 4.1.1.48). Catalysed by indole-3-glycerol phosphate synthase: trpC (FRF71_11825).
5) Indoleglycerol phosphate <=> L-Tryptophan. L-Serine + Indoleglycerol phosphate <=> L-Tryptophan + D-Glyceraldehyde 3-phosphate + H2O (R02722, EC 4.2.1.20). Catalysed by tryptophan synthase alpha chain: FRF71_00120; tryptophan synthase beta chain: trpB (FRF71_00115).

## Reaction sequence 3
1) Chorismate <=> Prephenate (R01715, EC 5.4.99.5). Catalysed by chorismate mutase: FRF71_12375.
2) Prephenate => Phenylpyruvate. Prephenate <=> Phenylpyruvate + H2O + CO2 (R01373, EC 4.2.1.51). Catalysed by prephenate dehydratase: FRF71_04750.
3) Phenylpyruvate <=> L-Phenylalanine. L-Phenylalanine + 2-Oxoglutarate <=> Phenylpyruvate + L-Glutamate (R00694, EC 2.6.1.1, 2.6.1.57, 2.6.1.9). Catalysed by aspartate aminotransferase: FRF71_04525; histidinol-phosphate aminotransferase: FRF71_01860; aromatic-amino-acid transaminase: FRF71_09425.

## Reaction sequence 4
1) Chorismate <=> Prephenate. Reaction R01715 (FRF71_12375), as in step 1 of reaction sequence 3.
2) Prephenate => L-Arogenate. Oxaloacetate + L-Arogenate <=> L-Aspartate + Prephenate (R01731, EC 2.6.1.57). Catalysed by aromatic-amino-acid transaminase: FRF71_09425.
3) L-Arogenate => L-Tyrosine. L-Arogenate + NAD+ <=> L-Tyrosine + CO2 + NADH + H+ (R00732, EC 1.3.1.43). Catalysed by cyclohexadieny/prephenate dehydrogenase: FRF71_01865.

## Reaction sequence 5
1) Chorismate <=> Prephenate. Reaction R01715 (FRF71_12375), as in step 1 of reaction sequence 3.
2) Prephenate <=> 3-(4-Hydroxyphenyl)pyruvate. Prephenate + NAD+ <=> 3-(4-Hydroxyphenyl)pyruvate + CO2 + NADH + H+ (R01728, EC 1.3.1.12). Catalysed by cyclohexadieny/prephenate dehydrogenase: FRF71_01865.
3) 3-(4-Hydroxyphenyl)pyruvate <=> L-Tyrosine. L-Tyrosine + 2-Oxoglutarate <=> 3-(4-Hydroxyphenyl)pyruvate + L-Glutamate (R00734, EC 2.6.1.1, 2.6.1.57, 2.6.1.9). Catalysed by aspartate aminotransferase: FRF71_04525; histidinol-phosphate aminotransferase: FRF71_01860; aromatic-amino-acid transaminase: FRF71_09425.

## Further reactions
L-Arogenate => L-Phenylalanine. L-Arogenate <=> L-Phenylalanine + H2O + CO2 (R00691, EC 4.2.1.51). Catalysed by prephenate dehydratase: FRF71_04750.
Indoleglycerol phosphate <=> Indole. Indoleglycerol phosphate <=> Indole + D-Glyceraldehyde 3-phosphate (R02340, EC 4.2.1.20). Catalysed by tryptophan synthase alpha chain: FRF71_00120; tryptophan synthase beta chain: trpB.
Indole => L-Tryptophan. L-Serine + Indole <=> L-Tryptophan + H2O (R00674, EC 4.2.1.20). Catalysed by tryptophan synthase alpha chain: FRF71_00120; tryptophan synthase beta chain: trpB.
L-Phenylalanine => L-Tyrosine. Tetrahydrobiopterin + L-Phenylalanine + Oxygen <=> Dihydrobiopterin + L-Tyrosine + H2O (R01795, EC 1.14.16.1). Catalysed by phenylalanine-4-hydroxylase: FRF71_04635.

This pathway is Phenylalanine, tyrosine and tryptophan biosynthesis - Novosphingobium ginsenosidimutans.
KEGG pathway ngf00400
Class: Metabolism > Amino acid metabolism

## Modules complete in this genome
Shikimate pathway, phosphoenolpyruvate + erythrose-4P => chorismate (M00022)
Tryptophan biosynthesis, chorismate => tryptophan (M00023)
Phenylalanine biosynthesis, chorismate => phenylpyruvate => phenylalanine (M00024)
Tyrosine biosynthesis, chorismate => arogenate => tyrosine (M00040)
